Bacterial chemotaxis - Burkholderia territorii
KEGG pathway btei02030
Organism: Burkholderia territorii (Prokaryotes > Bacteria > Betaproteobacteria > Burkholderia)
Derived from the reference map by orthology, which does not show that the pathway is active here.
Class: Cellular Processes > Cell motility

[Interactions and regulation (reference wiring, genes placed by orthology)]
  WS51_03660 [cheA]/WS51_11680 [cheA] activates WS51_03680 [cheY]/WS51_11675 [cheY]/WS51_11710 [cheY] and WS51_11705 [cheB] by phosphorylation.
  WS51_11705 [cheB] activates and inhibits WS51_02200 [mcp] group (WS51_02200 [mcp], WS51_04810 [mcp], WS51_05115 [mcp], WS51_05485 [mcp], WS51_07455 [mcp], WS51_15115 [mcp], WS51_17455 [mcp], WS51_24530 [mcp], WS51_01835 [tsr], WS51_06600 [tsr], WS51_10175 [tsr], WS51_11690 [tsr], WS51_18600 [tsr], WS51_28100 [tsr]) and WS51_09735 [aer]/WS51_09740 [aer] by demethylation.
  WS51_09735 [aer]/WS51_09740 [aer] activates the complex of WS51_11685 [cheW] + WS51_03660 [cheA]/WS51_11680 [cheA].
  WS51_02200 [mcp] group activates the complex of WS51_11685 [cheW] + WS51_03660 [cheA]/WS51_11680 [cheA].
  WS51_03680 [cheY]/WS51_11675 [cheY]/WS51_11710 [cheY] acts indirectly on the complex of WS51_11045 [fliN] + fliM + fliG.
  WS51_03680 [cheY]/WS51_11675 [cheY]/WS51_11710 [cheY] dissociates from WS51_10775 [cheC].
  WS51_10775 [cheC] binds WS51_11700 [cheD].
  WS51_11700 [cheD] activates WS51_02200 [mcp] group and WS51_09735 [aer]/WS51_09740 [aer].
  The complex of WS51_11045 [fliN] + fliM + fliG acts indirectly on the complex of WS51_02190 [motA]/WS51_11665 [motA] + WS51_02195 [motB]/WS51_11670 [motB].
  WS51_11695 [cheR] activates and inhibits WS51_02200 [mcp] group and WS51_09735 [aer]/WS51_09740 [aer] by methylation.
  WS51_11715 [cheZ] inhibits WS51_03680 [cheY]/WS51_11675 [cheY]/WS51_11710 [cheY] by dephosphorylation.
  WS51_11045 [fliN] inhibits WS51_03680 [cheY]/WS51_11675 [cheY]/WS51_11710 [cheY] by dephosphorylation.
  D-Ribose activates WS51_07440 [rbsB] group (WS51_07440 [rbsB], WS51_08420 [rbsB], WS51_17965 [rbsB], WS51_18575 [rbsB], WS51_30145 [rbsB]).
  Dipeptide activates WS51_03505 [dppA]/WS51_24955 [dppA]/WS51_25580 [dppA].
  Serine activates WS51_01835 [tsr] group (WS51_01835 [tsr], WS51_06600 [tsr], WS51_10175 [tsr], WS51_11690 [tsr], WS51_18600 [tsr], WS51_28100 [tsr]).
  WS51_01835 [tsr] group activates the complex of WS51_11685 [cheW] + WS51_03660 [cheA]/WS51_11680 [cheA].

[Genes]
  WS51_02200: chemotaxis protein [K03406]
  WS51_04810: chemotaxis protein [K03406]
  WS51_05115: chemotaxis protein [K03406]
  WS51_05485: chemotaxis protein [K03406]
  WS51_07455: hypothetical protein [K03406]
  WS51_15115: chemotaxis protein [K03406]
  WS51_17455: chemotaxis protein [K03406]
  WS51_24530: hypothetical protein [K03406]
  WS51_01835: chemotaxis protein [K05874]
  WS51_06600: hypothetical protein [K05874]
  WS51_10175: chemotaxis protein [K05874]
  WS51_11690: chemotaxis protein [K05874]
  WS51_18600: hypothetical protein [K05874]
  WS51_28100: hypothetical protein [K05874]
  WS51_09735: aerotaxis receptor Aer [K03776]
  WS51_09740: aerotaxis receptor Aer [K03776]
  WS51_07440: LacI family transcriptional regulator [K10439]
  WS51_08420: LacI family transcriptional regulator [K10439]
  WS51_17965: ABC transporter [K10439]
  WS51_18575: LacI family transcriptional regulator [K10439]
  WS51_30145: LacI family transcriptional regulator [K10439]
  WS51_03505: peptide ABC transporter substrate-binding protein [K12368]
  WS51_24955: peptide ABC transporter substrate-binding protein [K12368]
  WS51_25580: peptide ABC transporter substrate-binding protein [K12368]
  WS51_03660: chemotaxis protein CheA [K03407; EC 2.7.13.3]
  WS51_11680: chemotaxis protein CheA [K03407; EC 2.7.13.3]
  WS51_11685: chemotaxis protein CheW [K03408]
  WS51_03680: two-component system response regulator [K03413]
  WS51_11675: two-component system response regulator [K03413]
  WS51_11710: two-component system response regulator [K03413]
  WS51_10775: chemotaxis protein [K03410]
  WS51_11715: protein phosphatase CheZ [K03414]
  WS51_11705: chemotaxis response regulator protein-glutamate methylesterase [K03412; EC 3.1.1.61, 3.5.1.44]
  WS51_11700: chemotaxis protein CheD [K03411; EC 3.5.1.44]
  WS51_11695: chemotaxis protein CheR [K00575; EC 2.1.1.80]
  fliG (WS51_25680): flagellar motor switch protein G [K02410]
  fliM (WS51_11050): flagellar motor switch protein FliM [K02416]
  WS51_11045: flagellar motor switch protein FliN [K02417]
  WS51_02190: flagellar motor protein MotA [K02556]
  WS51_11665: flagellar motor stator protein MotA [K02556]
  WS51_02195: motility protein B [K02557]
  WS51_11670: flagellar motor protein MotB [K02557]
